A KEGG organism pathway
Organism: Corynebacterium poyangense (Prokaryotes > Bacteria > Actinomycetota > Corynebacterium)
Genes are placed on KEGG's reference pathway by orthology. The organism may not use every step.

## Reaction sequence 1 (genes listed for only part of it)
1. L-Aspartate => Iminoaspartate. Reaction R00481 or R07410 or R07407. No gene is listed for this step.
2. Iminoaspartate => Quinolinate. Quinolinate + 2 H2O + Orthophosphate <=> Iminoaspartate + Glycerone phosphate (R04292, EC 2.5.1.72). Catalysed by quinolinate synthase: nadA (GP475_00285).
3. Quinolinate => Nicotinate D-ribonucleotide. Nicotinate D-ribonucleotide + Diphosphate + CO2 <=> Quinolinate + 5-Phospho-alpha-D-ribose 1-diphosphate (R03348, EC 2.4.2.19). Catalysed by nicotinate-nucleotide pyrophosphorylase (carboxylating): GP475_00280.
4. Nicotinate D-ribonucleotide <=> Deamino-NAD+. ATP + Nicotinate D-ribonucleotide <=> Diphosphate + Deamino-NAD+ (R03005, EC 2.7.7.18). Catalysed by nicotinate-nucleotide adenylyltransferase: GP475_09070.
5. Deamino-NAD+ => NAD+. ATP + Deamino-NAD+ + Ammonia <=> AMP + Diphosphate + NAD+ (R00189, EC 6.3.1.5). Catalysed by NAD+ synthase: nadE (GP475_09880).

## Further reactions
  Succinate semialdehyde => Succinate. Succinate semialdehyde + NAD+ + H2O <=> Succinate + NADH + H+ (R00713, EC 1.2.1.16). Catalysed by succinate-semialdehyde dehydrogenase / glutarate-semialdehyde dehydrogenase: GP475_10770, GP475_00455, GP475_00655, GP475_03745.
  Succinate semialdehyde => Succinate. Succinate semialdehyde + NADP+ + H2O <=> Succinate + NADPH + H+ (R00714, EC 1.2.1.16, 1.2.1.79). Catalysed by succinate-semialdehyde dehydrogenase / glutarate-semialdehyde dehydrogenase: GP475_10770, GP475_00455, GP475_00655, GP475_03745.
  Nicotinate D-ribonucleotide <=> Nicotinate. Nicotinate D-ribonucleotide + Diphosphate + ADP + Orthophosphate <=> Nicotinate + 5-Phospho-alpha-D-ribose 1-diphosphate + ATP + H2O + H+ (R01724, EC 6.3.4.21). Catalysed by nicotinate phosphoribosyltransferase: GP475_09810.
  Nicotinate D-ribonucleotide => Nicotinate D-ribonucleoside. Nicotinate D-ribonucleotide + H2O <=> Nicotinate D-ribonucleoside + Orthophosphate (R03346, EC 3.1.3.5). Catalysed by 5'-nucleotidase: GP475_08205.
  Nicotinate D-ribonucleoside <=> Nicotinate. Nicotinate D-ribonucleoside + Orthophosphate <=> Nicotinate + alpha-D-Ribose 1-phosphate + H+ (R02295, EC 2.4.2.1). Catalysed by purine-nucleoside phosphorylase: deoD (GP475_07400).
  Deamino-NAD+ => Nicotinate D-ribonucleotide. Deamino-NAD+ + H2O <=> AMP + Nicotinate D-ribonucleotide (R03004, EC 3.6.1.22). Catalysed by NAD+ diphosphatase: GP475_03375.
  Nicotinamide => Nicotinate. Nicotinamide + H2O <=> Nicotinate + Ammonia (R01268, EC 3.5.1.19). Catalysed by nicotinamidase/pyrazinamidase: GP475_09725.
  NAD+ => Nicotinamide D-ribonucleotide. NAD+ + H2O <=> AMP + Nicotinamide D-ribonucleotide (R00103, EC 3.6.1.22). Catalysed by NAD+ diphosphatase: GP475_03375.
  Nicotinamide D-ribonucleotide <=> NAD+. ATP + Nicotinamide D-ribonucleotide <=> Diphosphate + NAD+ (R00137, EC 2.7.7.18). Catalysed by nicotinate-nucleotide adenylyltransferase: GP475_09070.
  NAD+ => NADP+. ATP + NAD+ <=> ADP + NADP+ (R00104, EC 2.7.1.23). Catalysed by NAD+ kinase: GP475_05585.
  NAD+ => Nicotinamide. NAD+ + Histone N6-acetyl-L-lysine + H2O <=> Nicotinamide + Histone-L-lysine + O-Acetyl-ADP-ribose + H+ (R10633, EC 2.3.1.286). Catalysed by NAD-dependent protein deacetylase/lipoamidase: GP475_00745.
  NAD+ => Nicotinamide. NAD+ + Protein N6-acetyl-L-lysine + H2O <=> Nicotinamide + Protein lysine + O-Acetyl-ADP-ribose + H+ (R10634, EC 2.3.1.286). Catalysed by NAD-dependent protein deacetylase/lipoamidase: GP475_00745.
  NAD+ <=> NADP+. NADPH + NAD+ + H+ <=> NADP+ + NADH + H+ (R13176, EC 7.1.1.1). Catalysed by proton-translocating NAD(P)+ transhydrogenase subunit alpha: GP475_10095; proton-translocating NAD(P)+ transhydrogenase subunit beta: pntB (GP475_10100).
  Nicotinamide D-ribonucleotide => Nicotinate D-ribonucleotide. Nicotinamide D-ribonucleotide + H2O <=> Nicotinate D-ribonucleotide + Ammonia (R02322, EC 3.5.1.42). Catalysed by nicotinamide-nucleotide amidase: GP475_07030.
  Nicotinamide D-ribonucleotide => Nicotinamide-beta-riboside. Nicotinamide D-ribonucleotide + H2O <=> Nicotinamide-beta-riboside + Orthophosphate (R02323, EC 3.1.3.5). Catalysed by 5'-nucleotidase: GP475_08205.
  Nicotinamide-beta-riboside <=> Nicotinamide. Nicotinamide-beta-riboside + Orthophosphate <=> Nicotinamide + alpha-D-Ribose 1-phosphate (R02294, EC 2.4.2.1). Catalysed by purine-nucleoside phosphorylase: deoD.

This pathway is Nicotinate and nicotinamide metabolism - Corynebacterium poyangense.
KEGG pathway cpoy00760
Class: Metabolism > Metabolism of cofactors and vitamins
